Organism: Amborella trichopoda
Source: MapMan bin assignment (PLAZA 5.0)

Genes assigned to this bin (1):
- ATR0789G113

MapMan bin: Protein biosynthesis > ribosome biogenesis > large ribosomal subunit (LSU) > LSU proteome > component RPL28
Identifier: 17.1.2.1.29
Parent bin: Protein biosynthesis > ribosome biogenesis > large ribosomal subunit (LSU) > LSU proteome
